Organism: Oppiella nova. Proteins placed by automatic annotation (unreviewed entries).

Sub-pathway: pyruvate from L-alanine
Step 1 of 1: alanine transaminase (EC 2.6.1.2). Genes: ONB1V03_LOCUS23649 (A0A7R9MV81), ONB1V03_LOCUS23648 (A0A7R9MVB2), ONB1V03_LOCUS12623 (A0A7R9QRM8), ONB1V03_LOCUS18424 (A0A7R9QXX2)
  L-alanine + 2-oxoglutarate = pyruvate + L-glutamate [RHEA:19453]

Pathway: L-alanine degradation via transaminase pathway (amino-acid degradation) in Oppiella nova.
